L-valine biosynthesis in Bifidobacterium psychraerophilum

Class: Amino-acid biosynthesis. Proteins placed by automatic annotation (unreviewed entries).

Sub-pathway: L-valine from pyruvate
Step 1 of 4: acetolactate synthase (EC 2.2.1.6). Genes: BPSY_0014 (A0A087CNH7), BPSY_0015 (A0A087CNH8)
  2 pyruvate + H(+) = (2S)-2-acetolactate + CO2 [RHEA:25249]
Step 2 of 4: ketol-acid reductoisomerase (NADP(+)) (EC 1.1.1.86); ketol-acid reductoisomerase [NAD(P)(+)] (EC 1.1.1.383). Genes: ilvC (BPSY_0705, A0A087CI14)
  (2R)-2,3-dihydroxy-3-methylbutanoate + NADP(+) = (2S)-2-acetolactate + NADPH + H(+) [RHEA:22068]
  (2R,3R)-2,3-dihydroxy-3-methylpentanoate + NADP(+) = (S)-2-ethyl-2-hydroxy-3-oxobutanoate + NADPH + H(+) [RHEA:13493]
Step 3 of 4: dihydroxy-acid dehydratase (EC 4.2.1.9). Genes: ilvD (BPSY_1316, A0A087CGR5)
  (2R,3R)-2,3-dihydroxy-3-methylpentanoate = (S)-3-methyl-2-oxopentanoate + H2O [RHEA:27694]
  (2R)-2,3-dihydroxy-3-methylbutanoate = 3-methyl-2-oxobutanoate + H2O [RHEA:24809]
Step 4 of 4: branched-chain-amino-acid transaminase (EC 2.6.1.42). Genes: BPSY_1647 (A0A087CD89)
  L-leucine + 2-oxoglutarate = 4-methyl-2-oxopentanoate + L-glutamate [RHEA:18321]
  L-valine + 2-oxoglutarate = 3-methyl-2-oxobutanoate + L-glutamate [RHEA:24813]
  L-isoleucine + 2-oxoglutarate = (S)-3-methyl-2-oxopentanoate + L-glutamate [RHEA:24801]
